Organism: Leifsonia xyli subsp. xyli str. CTCB07. Proteins placed by automatic annotation (unreviewed entries).

Member: apolipoprotein N-acyltransferase (EC 2.3.1.269). Genes: lnt (Lxx08350, Q6AFV8)
  N-terminal S-1,2-diacyl-sn-glyceryl-L-cysteinyl-[lipoprotein] + a glycerophospholipid = N-acyl-S-1,2-diacyl-sn-glyceryl-L-cysteinyl-[lipoprotein] + a 2-acyl-sn-glycero-3-phospholipid + H(+) [RHEA:48228]

Pathway: lipoprotein biosynthesis (N-acyl transfer) (protein modification) in Leifsonia xyli subsp. xyli str. CTCB07.
